Organism: Spirodela polyrhiza
Source: MapMan bin assignment (MapMan store resource 545)

Genes assigned to this bin (2):
- spipo10g0003400
- spipo10g0003000

MapMan bin: Solute transport > carrier-mediated transport > potassium/sodium cation transporter (HKT)
Identifier: 24.2.19
Parent bin: Solute transport > carrier-mediated transport
